Purine biosynthesis in Herbaspirillum seropedicae SmR1

Genome GCF_000143225.1 (Betaproteobacteria); 17 of 20 orthologous groups present.

- PurF, Glutamine phosphoribosylpyrophosphate amidotransferase (COG0034; EC 2.4.2.14): HSERO_RS16445 (WP_013235231.1, 506 aa)
- PurD, Phosphoribosylamine-glycine ligase (COG0151; EC 6.3.4.13): HSERO_RS17755 (WP_013235500.1, 422 aa)
- PurN, Folate-dependent phosphoribosylglycinamide formyltransferase (COG0299; EC 2.1.2.2): HSERO_RS05910 (WP_013233205.1, 203 aa)
- PurT, Formate-dependent phosphoribosylglycinamide formyltransferase (COG0027; EC 2.1.2.-): HSERO_RS11090 (WP_013234199.1, 403 aa)
- PurU, Formyltetrahydrofolate hydrolase (COG0788; EC 3.5.1.10): HSERO_RS07970 (WP_013233607.1, 289 aa)
- PurL1, Phosphoribosylformylglycinamidine (FGAM) synthase, synthetase domain (COG0046; EC 6.3.5.3): HSERO_RS11190 (WP_013234219.1, 1341 aa)
- PurL2, Phosphoribosylformylglycinamidine (FGAM) synthase, glutamine amidotransferase domain (COG0047; EC 6.3.5.3): HSERO_RS11190 (WP_013234219.1, 1341 aa)
- PurM, Phosphoribosylaminoimidazole (AIR) synthetase (COG0150; EC 6.3.3.1): HSERO_RS03165 (WP_013232670.1, 347 aa)
- PurK, Phosphoribosylaminoimidazole carboxylase (NCAIR synthetase) (COG0026; EC 6.3.4.18): HSERO_RS03370 (WP_013232712.1, 401 aa)
- PurE, Phosphoribosylcarboxyaminoimidazole (NCAIR) mutase (COG0041; EC 5.4.99.18): HSERO_RS03365 (WP_013232711.1, 165 aa)
- PurC, Phosphoribosylaminoimidazole-succinocarboxamide (SAICAR) synthase (COG0152; EC 6.3.2.6): HSERO_RS03360 (WP_013232710.1, 298 aa)
- PurB, Adenylosuccinate lyase (COG0015; EC 4.3.2.2): HSERO_RS03425 (WP_013232723.1, 455 aa), HSERO_RS19930 (WP_013235919.1, 455 aa)
- PurH, Phosphoribosylaminoimidazolecarboxamide formyltransferase (AICAR transformylase) (COG0138; EC 2.1.2.3): HSERO_RS02060 (WP_013232459.1, 523 aa)
- PurA, Adenylosuccinate synthase (COG0104; EC 6.3.4.4): HSERO_RS14750 (WP_013234904.1, 437 aa)
- GuaB, IMP dehydrogenase/GMP reductase (COG0516; EC 1.1.1.205): HSERO_RS11015 (WP_013234183.1, 489 aa)
- GuaA1, GMP synthase, glutamine amidotransferase domain (COG0518; EC 6.3.5.2): HSERO_RS00225 (WP_013232129.1, 249 aa), HSERO_RS02525 (WP_013232546.1, 238 aa), HSERO_RS11020 (WP_013234184.1, 530 aa), HSERO_RS11160 (WP_013234213.1, 239 aa)
- GuaA2, GMP synthase, PP-ATPase domain/subunit (COG0519; EC 6.3.5.2): HSERO_RS11020 (WP_013234184.1, 530 aa)
Not found in this genome: PurS (COG1828), PurP (COG1759), PurO (COG3363)
